Citrate cycle (TCA cycle) - Streptomyces pluripotens
KEGG pathway splu00020
Organism: Streptomyces pluripotens (Prokaryotes > Bacteria > Actinomycetota > Streptomyces)
The steps and any description are KEGG's general ones. This genome's genes are matched to them by orthology.
Class: Metabolism > Carbohydrate metabolism

The citrate cycle (TCA cycle, Krebs cycle) is an important aerobic pathway for the final steps of the oxidation of carbohydrates and fatty acids. The cycle starts with acetyl-CoA, the activated form of acetate, derived from glycolysis and pyruvate oxidation for carbohydrates and from beta oxidation of fatty acids. The two-carbon acetyl group in acetyl-CoA is transferred to the four-carbon compound of oxaloacetate to form the six-carbon compound of citrate. In a series of reactions two carbons in citrate are oxidized to CO2 and the reaction pathway supplies NADH for use in the oxidative phosphorylation and other metabolic processes. The pathway also supplies important precursor metabolites including 2-oxoglutarate. At the end of the cycle the remaining four-carbon part is transformed back to oxaloacetate. According to the genome sequence data, many organisms seem to lack genes for the full cycle, but contain genes for specific segments.

## Citrate cycle (TCA cycle, Krebs cycle) (module M00009, complete in this genome)
1) Acetyl-CoA + Oxaloacetate <=> Citrate. Citrate + CoA <=> Acetyl-CoA + H2O + Oxaloacetate (R00351, EC 2.3.3.1). Catalysed by citrate synthase: LK06_010585, LK06_018620, LK06_025275, LK06_025280.
2) Citrate <=> Isocitrate. Citrate <=> cis-Aconitate + H2O (R01325, EC 4.2.1.3). Catalysed by aconitate hydratase: LK06_026395. Then: Isocitrate <=> cis-Aconitate + H2O (R01900, EC 4.2.1.3). Catalysed by aconitate hydratase: LK06_026395. Alternatively: Citrate <=> Isocitrate (R01324, EC 4.2.1.3). Catalysed by aconitate hydratase: LK06_026395.
3) Isocitrate => 2-Oxoglutarate. Isocitrate + NADP+ <=> Oxalosuccinate + NADPH + H+ (R01899, EC 1.1.1.42). Catalysed by isocitrate dehydrogenase: LK06_002080. Then: Oxalosuccinate <=> 2-Oxoglutarate + CO2 (R00268, EC 1.1.1.42). Catalysed by isocitrate dehydrogenase: LK06_002080. Alternatively: Isocitrate + NADP+ <=> 2-Oxoglutarate + CO2 + NADPH + H+ (R00267, EC 1.1.1.42). Catalysed by isocitrate dehydrogenase: LK06_002080.
4) 2-Oxoglutarate + Enzyme N6-(lipoyl)lysine => [Dihydrolipoyllysine-residue succinyltransferase] S-succinyldihydrolipoyllysine. 2-Oxoglutarate + Thiamin diphosphate <=> 3-Carboxy-1-hydroxypropyl-ThPP + CO2 (R00621, EC 1.2.4.2). Catalysed by multifunctional 2-oxoglutarate metabolism enzyme: LK06_022575. Then: 3-Carboxy-1-hydroxypropyl-ThPP + Enzyme N6-(lipoyl)lysine <=> [Dihydrolipoyllysine-residue succinyltransferase] S-succinyldihydrolipoyllysine + Thiamin diphosphate (R03316, EC 1.2.4.2). Catalysed by multifunctional 2-oxoglutarate metabolism enzyme: LK06_022575. Alternatively: 2-Oxoglutarate + Enzyme N6-(lipoyl)lysine <=> [Dihydrolipoyllysine-residue succinyltransferase] S-succinyldihydrolipoyllysine + CO2 (R01700, EC 1.2.4.2). Catalysed by multifunctional 2-oxoglutarate metabolism enzyme: LK06_022575.
5) [Dihydrolipoyllysine-residue succinyltransferase] S-succinyldihydrolipoyllysine <=> Succinyl-CoA + Enzyme N6-(dihydrolipoyl)lysine. Succinyl-CoA + Enzyme N6-(dihydrolipoyl)lysine <=> CoA + [Dihydrolipoyllysine-residue succinyltransferase] S-succinyldihydrolipoyllysine (R02570, EC 2.3.1.61). Catalysed by multifunctional 2-oxoglutarate metabolism enzyme: LK06_022575.
6) Enzyme N6-(dihydrolipoyl)lysine <=> Enzyme N6-(lipoyl)lysine. Enzyme N6-(dihydrolipoyl)lysine + NAD+ <=> Enzyme N6-(lipoyl)lysine + NADH + H+ (R07618, EC 1.8.1.4). Catalysed by dihydrolipoyl dehydrogenase: LK06_007780.
  Alternative to steps 4-5: 2-Oxoglutarate <=> Succinyl-CoA. 2 Reduced ferredoxin + Succinyl-CoA + CO2 + 2 H+ <=> 2 Oxidized ferredoxin + 2-Oxoglutarate + CoA (R01197, EC 1.2.7.11, 1.2.7.3). Catalysed by 2-oxoglutarate/2-oxoacid ferredoxin oxidoreductase subunit alpha: LK06_012670; 2-oxoglutarate/2-oxoacid ferredoxin oxidoreductase subunit beta: LK06_012675.
7) Succinyl-CoA <=> Succinate. ATP + Succinate + CoA <=> ADP + Orthophosphate + Succinyl-CoA (R00405, EC 6.2.1.5). Catalysed by succinyl-CoA synthetase alpha subunit: LK06_020265; succinyl-CoA synthetase beta subunit: LK06_020260.
8) Succinate <=> Fumarate. Quinone + Succinate <=> Hydroquinone + Fumarate (R02164, EC 1.3.5.1). Catalysed by succinate dehydrogenase flavoprotein subunit: sdhA (LK06_001595), LK06_020470, LK06_021725; succinate dehydrogenase iron-sulfur subunit: LK06_001590, LK06_020465, LK06_021720; succinate dehydrogenase cytochrome b subunit: LK06_001600, LK06_020480; succinate dehydrogenase membrane anchor subunit: LK06_020475.
9) Fumarate <=> (S)-Malate. (S)-Malate <=> Fumarate + H2O (R01082, EC 4.2.1.2). Catalysed by fumarate hydratase, class I: LK06_021400; fumarate hydratase, class II: aspA (LK06_021365).
10) (S)-Malate <=> Oxaloacetate. (S)-Malate + NAD+ <=> Oxaloacetate + NADH + H+ (R00342, EC 1.1.1.37). Catalysed by malate dehydrogenase: LK06_020325.

## Pyruvate oxidation, pyruvate => acetyl-CoA (module M00307, complete in this genome)
1) Pyruvate + Thiamin diphosphate => 2-(alpha-Hydroxyethyl)thiamine diphosphate. Pyruvate + Thiamin diphosphate <=> 2-(alpha-Hydroxyethyl)thiamine diphosphate + CO2 (R00014, EC 1.2.4.1). Catalysed by pyruvate dehydrogenase E1 component subunit alpha: LK06_000420; pyruvate dehydrogenase E1 component subunit beta: LK06_000425; pyruvate dehydrogenase E1 component: LK06_007795, LK06_008780.
2) 2-(alpha-Hydroxyethyl)thiamine diphosphate + Enzyme N6-(lipoyl)lysine <=> [Dihydrolipoyllysine-residue acetyltransferase] S-acetyldihydrolipoyllysine + Thiamin diphosphate (R03270, EC 1.2.4.1). Catalysed by pyruvate dehydrogenase E1 component subunit alpha: LK06_000420; pyruvate dehydrogenase E1 component subunit beta: LK06_000425; pyruvate dehydrogenase E1 component: LK06_007795, LK06_008780.
3) [Dihydrolipoyllysine-residue acetyltransferase] S-acetyldihydrolipoyllysine <=> Acetyl-CoA + Enzyme N6-(dihydrolipoyl)lysine. Acetyl-CoA + Enzyme N6-(dihydrolipoyl)lysine <=> CoA + [Dihydrolipoyllysine-residue acetyltransferase] S-acetyldihydrolipoyllysine (R02569, EC 2.3.1.12). Catalysed by pyruvate dehydrogenase E2 component (dihydrolipoyllysine-residue acetyltransferase): LK06_000430, LK06_007785.
  Alternative to steps 1-3: Pyruvate => Acetyl-CoA. Pyruvate + CoA + NAD+ <=> Acetyl-CoA + CO2 + NADH + H+ (R00209, EC 1.2.1.104). Catalysed by pyruvate dehydrogenase E1 component subunit alpha: LK06_000420; pyruvate dehydrogenase E1 component subunit beta: LK06_000425; pyruvate dehydrogenase E1 component: LK06_007795, LK06_008780; dihydrolipoyl dehydrogenase: LK06_007780; pyruvate dehydrogenase E2 component (dihydrolipoyllysine-residue acetyltransferase): LK06_000430, LK06_007785. Alternatively: 2 Reduced ferredoxin + Acetyl-CoA + CO2 + 2 H+ <=> 2 Oxidized ferredoxin + Pyruvate + CoA (R01196, EC 1.2.7.11). Catalysed by 2-oxoglutarate/2-oxoacid ferredoxin oxidoreductase subunit alpha: LK06_012670; 2-oxoglutarate/2-oxoacid ferredoxin oxidoreductase subunit beta: LK06_012675.
4) Enzyme N6-(dihydrolipoyl)lysine <=> Enzyme N6-(lipoyl)lysine. Reaction R07618 (LK06_007780), as in step 6 of module M00009.

## Further reactions
  Oxaloacetate => Phosphoenolpyruvate. GTP + Oxaloacetate <=> GDP + Phosphoenolpyruvate + CO2 (R00431, EC 4.1.1.32). Catalysed by phosphoenolpyruvate carboxykinase (GTP): LK06_021095.
  Oxaloacetate => Phosphoenolpyruvate. ITP + Oxaloacetate <=> IDP + Phosphoenolpyruvate + CO2 (R00726, EC 4.1.1.32). Catalysed by phosphoenolpyruvate carboxykinase (GTP): LK06_021095.
  Pyruvate => Oxaloacetate. ATP + Pyruvate + HCO3- <=> ADP + Orthophosphate + Oxaloacetate (R00344, EC 6.4.1.1). Catalysed by pyruvate carboxylase: LK06_000670.

## Compounds on the reference map, across all species
Pyruvate; Acetyl-CoA; 2-Oxoglutarate; Oxaloacetate; Succinate; Thiamin diphosphate; Phosphoenolpyruvate; Succinyl-CoA; Fumarate; (S)-Malate; Citrate; Isocitrate; cis-Aconitate; 2-(alpha-Hydroxyethyl)thiamine diphosphate; Oxalosuccinate; 3-Carboxy-1-hydroxypropyl-ThPP; Enzyme N6-(lipoyl)lysine; Enzyme N6-(dihydrolipoyl)lysine; [Dihydrolipoyllysine-residue succinyltransferase] S-succinyldihydrolipoyllysine; [Dihydrolipoyllysine-residue acetyltransferase] S-acetyldihydrolipoyllysine

## Modules complete in this genome
  Citrate cycle, first carbon oxidation, oxaloacetate => 2-oxoglutarate (M00010)
  Citrate cycle, second carbon oxidation, 2-oxoglutarate => oxaloacetate (M00011)
  Gluconeogenesis, oxaloacetate => fructose-6P (M00003)
  Citrate cycle (TCA cycle, Krebs cycle) (M00009)
  Pyruvate oxidation, pyruvate => acetyl-CoA (M00307)

## Related pathways
  Glycolysis / Gluconeogenesis; Ascorbate and aldarate metabolism; Fatty acid biosynthesis; Fatty acid degradation; Oxidative phosphorylation; Arginine biosynthesis; Alanine, aspartate and glutamate metabolism; Valine, leucine and isoleucine degradation; Tyrosine metabolism; D-Amino acid metabolism; Glyoxylate and dicarboxylate metabolism
